L-methionine biosynthesis via salvage pathway in Mammaliicoccus stepanovicii

Class: Amino-acid biosynthesis. Proteins placed by automatic annotation (unreviewed entries).

Sub-pathway: S-methyl-5-thio-alpha-D-ribose 1-phosphate from S-methyl-5'-thioadenosine (hydrolase route)
Step 1 of 2: adenosylhomocysteine nucleosidase (EC 3.2.2.9); methylthioadenosine nucleosidase (EC 3.2.2.16). Genes: mtnN (SAMEA4384403_01160, A0A239Z324)
  S-methyl-5'-thioadenosine + H2O = 5-(methylsulfanyl)-D-ribose + adenine [RHEA:13617]
  S-adenosyl-L-homocysteine + H2O = S-(5-deoxy-D-ribos-5-yl)-L-homocysteine + adenine [RHEA:17805]
  5'-deoxyadenosine + H2O = 5-deoxy-D-ribose + adenine [RHEA:29859]
